A KEGG organism pathway
Organism: Streptomyces broussonetiae (Prokaryotes > Bacteria > Actinomycetota > Streptomyces)
The steps and any description are KEGG's general ones. This genome's genes are matched to them by orthology.
Only part of this genome's gene assignments is listed here.

## Reactions
- Geranylgeranyl diphosphate => Prephytoene diphosphate. 2 Geranylgeranyl diphosphate <=> Diphosphate + Prephytoene diphosphate (R02065, EC 2.5.1.32). Catalysed by 15-cis-phytoene synthase: hpnD (GQF42_37615).
- Prephytoene diphosphate => 15-cis-Phytoene. Prephytoene diphosphate <=> Diphosphate + 15-cis-Phytoene (R04218, EC 2.5.1.32). Catalysed by 15-cis-phytoene synthase: hpnD.
- Prephytoene diphosphate => 15-cis-Phytoene. Prephytoene diphosphate <=> all-trans-Phytoene + Diphosphate (R07270, EC 2.5.1.32). Catalysed by 15-cis-phytoene synthase: hpnD.

The pathway described above: Carotenoid biosynthesis - Streptomyces broussonetiae
KEGG pathway sbro00906
Class: Metabolism > Metabolism of terpenoids and polyketides
